Sulfate assimilation in Amblyomma cajennense

Class: Sulfur metabolism. Proteins placed by automatic annotation (unreviewed entries).

Other members. Genes: A0A023FNK8
